A KEGG organism pathway
Organism: Streptococcus ferus (Prokaryotes > Bacteria > Bacilli > Streptococcus)
Projected from a reference pathway through KEGG orthologs, so not all of it need apply to this organism.

Reactions
* L-Asparagine => L-Aspartate. L-Asparagine + H2O <=> L-Aspartate + Ammonia (R00485, EC 3.5.1.1). Catalysed by L-asparaginase: ansB (NCTC12278_01609).
* Glycine <=> L-Serine. 5,10-Methylenetetrahydrofolate + Glycine + H2O <=> Tetrahydrofolate + L-Serine (R00945, EC 2.1.2.1). Catalysed by glycine hydroxymethyltransferase: glyA (NCTC12278_00957).

The pathway described above: Cyanoamino acid metabolism - Streptococcus ferus
KEGG pathway sfer00460
Class: Metabolism > Metabolism of other amino acids
